Fatty acid biosynthesis in Halobacillus faecis

Class: Lipid metabolism. Proteins placed by automatic annotation (unreviewed entries).

Member: beta-ketoacyl-[acyl-carrier-protein] synthase III (EC 2.3.1.180); branched-chain beta-ketoacyl-[acyl-carrier-protein] synthase (EC 2.3.1.300). Genes: fabHA (HFA01_11650, A0A511WRN4)
  malonyl-[ACP] + acetyl-CoA + H(+) = 3-oxobutanoyl-[ACP] + CO2 + CoA [RHEA:12080]
  2-methylpropanoyl-CoA + malonyl-[ACP] + H(+) = 4-methyl-3-oxopentanoyl-[ACP] + CO2 + CoA [RHEA:42268]
  butanoyl-CoA + malonyl-[ACP] + H(+) = 3-oxohexanoyl-[ACP] + CO2 + CoA [RHEA:42248]
  3-methylbutanoyl-CoA + malonyl-[ACP] + H(+) = 5-methyl-3-oxohexanoyl-[ACP] + CO2 + CoA [RHEA:42272]
  hexanoyl-CoA + malonyl-[ACP] + H(+) = 3-oxooctanoyl-[ACP] + CO2 + CoA [RHEA:42256]
  propanoyl-CoA + malonyl-[ACP] + H(+) = 3-oxopentanoyl-[ACP] + CO2 + CoA [RHEA:42244]
  (2S)-2-methylbutanoyl-CoA + malonyl-[ACP] + H(+) = (4S)-4-methyl-3-oxohexanoyl-[ACP] + CO2 + CoA [RHEA:42276]
  pentanoyl-CoA + malonyl-[ACP] + H(+) = 3-oxoheptanoyl-[ACP] + CO2 + CoA [RHEA:42252]
  heptanoyl-CoA + malonyl-[ACP] + H(+) = 3-oxononanoyl-[ACP] + CO2 + CoA [RHEA:42260]
Member: 3-oxoacyl-[acyl-carrier-protein] reductase (EC 1.1.1.100). Genes: fabG_3 (HFA01_24400, A0A511WV76)
  a (3R)-hydroxyacyl-[ACP] + NADP(+) = a 3-oxoacyl-[ACP] + NADPH + H(+) [RHEA:17397]
Member: beta-ketoacyl-[acyl-carrier-protein] synthase I (EC 2.3.1.41); beta-ketoacyl-[acyl-carrier-protein] synthase II (EC 2.3.1.179). Genes: fabF (HFA01_11640, A0A511WUA5)
  a fatty acyl-[ACP] + malonyl-[ACP] + H(+) = a 3-oxoacyl-[ACP] + holo-[ACP] + CO2 [RHEA:22836]
  (9Z)-hexadecenoyl-[ACP] + malonyl-[ACP] + H(+) = 3-oxo-(11Z)-octadecenoyl-[ACP] + holo-[ACP] + CO2 [RHEA:55040]
Other members. Genes: HFA01_03780 (A0A511WLT4), acpA (HFA01_24390, A0A511WTC1)
